Chorismate biosynthesis

Organism: Synechocystis sp. PCC 6803
Source: Plant Reactome R-SPC-1119430; GO: chorismate biosynthetic process (GO:0009423)

Inferred computationally, by protein orthology, from the curated rice pathway; names of forms and residue numbers follow that pathway's proteins.

Part of: Amino acid biosynthesis

Steps in order:

Reaction 1: 3-dehydroquinate synthase
Equation: 3-deoxy-D-arabino-heptulosonate-7-phosphate => 3DHQ + Pi
Location: plastid stroma
Enzyme or catalyst: aroB, 3-dehydroquinate synthase activity (EC 4.2.3.4)
Where:
  3-deoxy-D-arabino-heptulosonate-7-phosphate = 7-phospho-2-dehydro-3-deoxy-D-arabino-heptonic acid
  3DHQ = 3-dehydroquinate
Followed by: step 2

Reaction 2: 3-dehydroquinate dehydratase
Equation: 3DHQ => 3-dehydro-shikimate + H2O
Location: plastid stroma
Enzyme or catalyst: aroE, 3-dehydroquinate dehydratase activity (EC 4.2.1.10)
Where:
  3-dehydro-shikimate = 3-dehydroshikimic acid
Followed by: step 3

Reaction 3: Shikimate 5-dehydrogenase
Equation: 3-dehydro-shikimate + NADPH => SKM + NADP+
Location: plastid stroma
Enzyme or catalyst: aroE, shikimate 3-dehydrogenase (NADP+) activity (EC 1.1.1.25)
Where:
  SKM = shikimic acid
Followed by: step 4

Reaction 4: shikimate-kinase
Equation: SKM + ATP => SKMP + ADP
Location: plastid stroma
Enzyme or catalyst: aroK, shikimate kinase activity (EC 2.7.1.71)
Where:
  SKMP = 3-phosphoshikimic acid
Followed by: step 5

Reaction 5: 3-phosphoshikimate 1-carboxyvinyltransferase
Equation: SKMP + PEP => 5-enolpyruvyl-shikimate-3-phosphate + Pi
Location: plastid stroma
Enzyme or catalyst: aroA, 3-phosphoshikimate 1-carboxyvinyltransferase activity (EC 2.5.1.19)
Where:
  PEP = phosphonatoenolpyruvate
  5-enolpyruvyl-shikimate-3-phosphate = 5-O-(1-carboxyvinyl)-3-phosphoshikimic acid
Followed by: step 6

Reaction 6: Chorismate synthase
Equation: 5-enolpyruvyl-shikimate-3-phosphate + Pi => CRSM
Location: plastid stroma
Enzyme or catalyst: aroC, chorismate synthase activity (EC 4.2.3.5)
Where:
  CRSM = chorismic acid

Genes (5): aroA, aroB, aroC, aroE, aroK